Aminobenzoate degradation in Enterobacter quasiroggenkampii
Subsystem of 2497436.3 (emmamglass/ProbioticsAndWomensHealth), a genome-scale metabolic model of Enterobacter quasiroggenkampii. It holds 10 reactions and 15 genes.
The model file names no subsystems; reactions are grouped by the subsystem or pathway that their identifiers have in BiGG, VMH, KEGG or MetaCyc, so a group may be only a fragment of its pathway.
The model names genes by KEGG entries, such as pstg:E8M01_18255. These are probably homologs, not this organism's own genes.

1. vanillin:NAD oxidoreductase, EC 1.2.1.67
   Vanillin + H2O + NAD ⇌ Vanillate + NADH + 2 H+  (cytosol)
   Genes: pstg:E8M01_18255 or phr:C6569_00880

2. vanillate:oxygen oxidoreductase (demethylating), EC 1.14.13.82
   NADH + O2 + H+ + Vanillate → Protocatechuate + H2O + NAD + Formaldehyde  (cytosol)
   Genes: lni:CWR52_04310

3. 4-Hydroxybenzoate Carboxy-Lyase (Phenol-Forming), EC 4.1.1.61
   4-Hydroxybenzoate + H+ → Phenol + CO2  (cytosol)
   Genes: ecls:LI67_016740 or enl:A3UG_17945 or ekb:BFV64_18435 or ern:BFV67_17435

4. rxn07541, EC 1.7.1.-
   o-Nitrobenzoate + 2 NADPH + 2 H+ ⇌ o-Hydroxylaminobenzoate + H2O + 2 NADP  (cytosol)
   Genes: ag:BAF56676

5. Acylamide aminohydrolase, EC 3.5.1.4
   Benzamide + H2O → Benzoate + NH3  (cytosol)
   Genes: lxl:KDY119_03100 or lagg:B0E33_10030

6. 4-Hydroxybenzoylformate carboxy-lyase, EC 4.1.1.7
   4-Hydroxybenzoylformate + H+ → p-Hydroxybenzaldehyde + CO2  (cytosol)
   Genes: lni:CWR52_06570

7. (S)-2-Hydroxy-2-Phenylacetate:Acceptor 2-Oxidoreductase, EC 1.1.99.31
   (S)-Mandelate + FMN ⇌ FMNH2 + Benzoylformate  (cytosol)
   Genes: bhm:D558_0941

8. Benzoylformate Carboxy-Lyase (Benzaldehyde-Forming), EC 4.1.1.7
   Benzoylformate + H+ → Benzaldehyde + CO2  (cytosol)
   Genes: lni:CWR52_06570

9. Benzoyl phosphate phosphohydrolase, EC 3.6.1.7
   Benzoyl phosphate + H2O → Phosphate + H+ + Benzoate  (cytosol)
   Genes: pecq:AD017_30410 or lni:CWR52_04440

10. Nitrobenzene 1,2-Dioxygenase, EC 1.14.-.-
   Nitrobenzol + O2 + 2 H+ ⇌ Catechol + Nitrite  (cytosol)
   Genes: oan:Oant_4051